EMBL GEMs Mesorhizobium australicum B5P: Alanine and Aspartate Metabolism
Organism: Mesorhizobium australicum B5P
4 reactions and 8 genes.
The model file names no subsystems; reactions are grouped by the subsystem or pathway that their identifiers have in BiGG, VMH, KEGG or MetaCyc, so a group may be only a fragment of its pathway.

reaction | equation | compartment | EC | gene rule | PMID
ALAR: Alanine racemase | L-Alanine ⇌ D-Alanine | cytosol | 5.1.1.1 | WP_085464870.1 | -
DAAD: D-Amino acid dehydrogenase | D-Alanine + Flavin adenine dinucleotide oxidized + H2O → Flavin adenine dinucleotide reduced + Ammonium + Pyruvate | cytosol | 1.4.99.1 | WP_085463302.1 | -
ALATA_L: L-alanine transaminase | 2-Oxoglutarate + L-Alanine ⇌ L-Glutamate + Pyruvate | cytosol | 2.6.1.2 | WP_085466320.1 or WP_085467683.1 | -
ASPTA: Aspartate transaminase | 2-Oxoglutarate + L-Aspartate ⇌ L-Glutamate + Oxaloacetate | cytosol | 2.6.1.1 | WP_085464118.1 or WP_085465241.1 or WP_085465566.1 or WP_085466000.1 or WP_085466320.1 | -